# Coenzyme metabolism > chlorophyll metabolism > chlorophyll catabolism > chlorophyll b reductase complex > component NOL

Organism: Setaria viridis
Source: MapMan bin assignment (PLAZA 5.0)

Genes assigned to this bin (1):
- LOC117839499 (chlorophyll(ide) b reductase NOL, chloroplastic)

Identifier: 7.13.2.4.2
Parent bin: Coenzyme metabolism > chlorophyll metabolism > chlorophyll catabolism > chlorophyll b reductase complex
